Lipid A biosynthesis in Cruoricaptor ignavus M1214

Genome GCF_014961145.1 (Bacteroidota); 9 of 9 orthologous groups present.

- LpxA, Acyl-[acyl carrier protein]--UDP-N-acetylglucosamine O-acyltransferase (COG1043; EC 2.3.1.129): IMZ16_RS08505 (WP_073178844.1, 262 aa)
- LpxC, UDP-3-O-acyl-N-acetylglucosamine deacetylase (COG0774; EC 3.5.1.108): IMZ16_RS08500 (WP_193440834.1, 466 aa)
- LpxD, UDP-3-O-[3-hydroxymyristoyl] glucosamine N-acyltransferase (COG1044; EC 2.3.1.191): IMZ16_RS08495 (WP_193439684.1, 342 aa), IMZ16_RS08515 (WP_073178851.1, 299 aa)
- LpxB, Lipid A disaccharide synthetase (COG0763; EC 2.4.1.182): IMZ16_RS04905 (WP_193440721.1, 367 aa)
- LpxK, Tetraacyldisaccharide-1-P 4'-kinase (Lipid A 4'-kinase) (COG1663; EC 2.7.1.130): IMZ16_RS04365 (WP_073177338.1, 345 aa)
- KdsA, 3-deoxy-D-manno-octulosonic acid (KDO) 8-phosphate synthase (COG2877; EC 2.5.1.55): IMZ16_RS10150 (WP_193439940.1, 271 aa)
- KdsB, CMP-2-keto-3-deoxyoctulosonic acid synthetase (COG1212; EC 2.7.7.38): IMZ16_RS10095 (WP_193439930.1, 247 aa)
- KdtA, 3-deoxy-D-manno-octulosonic-acid transferase (COG1519; EC 2.4.99.12;EC 2.4.99.13): IMZ16_RS04630 (WP_193440683.1, 412 aa)
- LpxP, Palmitoleoyl-ACP: Kdo2-lipid-IV acyltransferase (COG1560; EC 2.3.1.242): IMZ16_RS00325 (WP_193440020.1, 291 aa)
